Dimethylallyl diphosphate biosynthesis in Citrifermentans bremense

Class: Isoprenoid biosynthesis. Proteins placed by automatic annotation (unreviewed entries).

Sub-pathway: dimethylallyl diphosphate from (2E)-4-hydroxy-3-methylbutenyl diphosphate
Step 1 of 1: 4-hydroxy-3-methylbut-2-enyl diphosphate reductase (EC 1.17.7.4). Genes: ispH (GEOBRER4_n0995, A0A6S6LXT7)
  isopentenyl diphosphate + 2 oxidized [2Fe-2S]-[ferredoxin] + H2O = (2E)-4-hydroxy-3-methylbut-2-enyl diphosphate + 2 reduced [2Fe-2S]-[ferredoxin] + 2 H(+) [RHEA:24488]
  dimethylallyl diphosphate + 2 oxidized [2Fe-2S]-[ferredoxin] + H2O = (2E)-4-hydroxy-3-methylbut-2-enyl diphosphate + 2 reduced [2Fe-2S]-[ferredoxin] + 2 H(+) [RHEA:24825]
